FMN biosynthesis in Halomonas icarae

Class: Cofactor biosynthesis. Proteins placed by automatic annotation (unreviewed entries).

Sub-pathway: FMN from riboflavin (ATP route)
Step 1 of 1: riboflavin kinase (EC 2.7.1.26); FAD synthase (EC 2.7.7.2). Genes: ribF (GRB80_14450, A0A7X4W192)
  riboflavin + ATP = FMN + ADP + H(+) [RHEA:14357]
  FMN + ATP + H(+) = FAD + diphosphate [RHEA:17237]
